Thiamine diphosphate biosynthesis in Mycobacterium ahvazicum

Class: Cofactor biosynthesis. Proteins placed by automatic annotation (unreviewed entries).

Sub-pathway: 4-amino-2-methyl-5-diphosphomethylpyrimidine from 5-amino-1-(5-phospho-D-ribosyl)imidazole
Step 2 of 3: hydroxymethylpyrimidine kinase (EC 2.7.1.49); phosphooxymethylpyrimidine kinase (EC 2.7.4.7). Genes: MAAFP003_622 (A0A2K4Y597)
  4-amino-5-hydroxymethyl-2-methylpyrimidine + ATP = 4-amino-2-methyl-5-(phosphooxymethyl)pyrimidine + ADP + H(+) [RHEA:23096]
  4-amino-2-methyl-5-(phosphooxymethyl)pyrimidine + ATP = 4-amino-2-methyl-5-(diphosphooxymethyl)pyrimidine + ADP [RHEA:19893]

Sub-pathway: thiamine phosphate from 4-amino-2-methyl-5-diphosphomethylpyrimidine and 4-methyl-5-(2-phosphoethyl)-thiazole
Step 1 of 1: thiamine phosphate synthase (EC 2.5.1.3). Genes: MAAFP003_604 (A0A2K4Y589)
  4-methyl-5-(2-phosphooxyethyl)-thiazole + 4-amino-2-methyl-5-(diphosphooxymethyl)pyrimidine + H(+) = thiamine phosphate + diphosphate [RHEA:22328]
  2-[(2R,5Z)-2-carboxy-4-methylthiazol-5(2H)-ylidene]ethyl phosphate + 4-amino-2-methyl-5-(diphosphooxymethyl)pyrimidine + 2 H(+) = thiamine phosphate + CO2 + diphosphate [RHEA:47844]
  2-(2-carboxy-4-methylthiazol-5-yl)ethyl phosphate + 4-amino-2-methyl-5-(diphosphooxymethyl)pyrimidine + 2 H(+) = thiamine phosphate + CO2 + diphosphate [RHEA:47848]

Not placed at a step:
Member: glycine oxidase (EC 1.4.3.19). Genes: MAAFP003_605 (A0A2K4Y5B2)
  glycine + O2 + H2O = glyoxylate + H2O2 + NH4(+) [RHEA:11532]
Member: phosphomethylpyrimidine synthase (EC 4.1.99.17). Genes: thiC (MAAFP003_623, A0A2K4Y590)
  5-amino-1-(5-phospho-beta-D-ribosyl)imidazole + S-adenosyl-L-methionine = 4-amino-2-methyl-5-(phosphooxymethyl)pyrimidine + CO + 5'-deoxyadenosine + formate + L-methionine + 3 H(+) [RHEA:24840]
Member: thiazole synthase (EC 2.8.1.10). Genes: MAAFP003_607 (A0A2K4Y574)
  [ThiS sulfur-carrier protein]-C-terminal-Gly-aminoethanethioate + 2-iminoacetate + 1-deoxy-D-xylulose 5-phosphate = [ThiS sulfur-carrier protein]-C-terminal Gly-Gly + 2-[(2R,5Z)-2-carboxy-4-methylthiazol-5(2H)-ylidene]ethyl phosphate + 2 H2O + H(+) [RHEA:26297]
